Pathway: Ascorbate and aldarate metabolism - Capillimicrobium parvum
KEGG pathway sbae00053
Organism: Capillimicrobium parvum (Prokaryotes > Bacteria > Actinomycetota > Capillimicrobium)
The steps and any description are KEGG's general ones. This genome's genes are matched to them by orthology.
Class: Metabolism > Carbohydrate metabolism

## Reactions
- UDP-glucose => UDP-glucuronate. UDP-glucose + H2O + 2 NAD+ <=> UDP-glucuronate + 2 NADH + 2 H+ (R00286, EC 1.1.1.22). Catalysed by UDPglucose 6-dehydrogenase: tuaD_1 (DSM104329_01465), tuaD_2 (DSM104329_05228).
- D-Glucuronolactone <=> D-Glucarate. D-Glucuronolactone + NAD+ + 2 H2O <=> D-Glucarate + NADH + H+ (R02957, EC 1.2.1.3). Catalysed by aldehyde dehydrogenase (NAD+): styD_1 (DSM104329_00746).
- 2,5-Dioxopentanoate <=> 2-Oxoglutarate. 2,5-Dioxopentanoate + NADP+ + H2O <=> 2-Oxoglutarate + NADPH + H+ (R00264, EC 1.2.1.3). Catalysed by aldehyde dehydrogenase (NAD+): styD_1.
